Molybdopterin biosynthesis in Mycolicibacterium arabiense

Class: Cofactor biosynthesis. Proteins placed by automatic annotation (unreviewed entries).

Member: molybdopterin molybdotransferase (EC 2.10.1.1). Genes: MARA_32040 (A0A7I7S0D7), MARA_52030 (A0A7I7S6U8)
  adenylyl-molybdopterin + molybdate = Mo-molybdopterin + AMP + H(+) [RHEA:35047]
Member: GTP 3',8-cyclase (EC 4.1.99.22). Genes: moaA (MARA_50380, A0A7I7S520)
  GTP + AH2 + S-adenosyl-L-methionine = (8S)-3',8-cyclo-7,8-dihydroguanosine 5'-triphosphate + 5'-deoxyadenosine + L-methionine + A + H(+) [RHEA:49576]
Member: cyclic pyranopterin monophosphate synthase (EC 4.6.1.17). Genes: moaC (MARA_50330, A0A7I7S6D5)
  (8S)-3',8-cyclo-7,8-dihydroguanosine 5'-triphosphate = cyclic pyranopterin phosphate + diphosphate [RHEA:49580]
